Transport, Inner Membrane in Stenoxybacter acetivorans DSM 19021
Subsystem of EMBL GEMs Stenoxybacter acetivorans DSM 19021, a genome-scale metabolic model of Stenoxybacter acetivorans DSM 19021. It holds 125 reactions and 49 genes.
The model file names no subsystems; reactions are grouped by the subsystem or pathway that their identifiers have in BiGG, VMH, KEGG or MetaCyc, so a group may be only a fragment of its pathway.

1. 1,2 diacylglycerol transport via flipping (periplasm to cytoplasm, n-C16:1) (12DGR161tipp)
   1,2-Diacyl-sn-glycerol (dihexadec-9-enoyl, n-C16:1) [periplasm] => 1,2-Diacyl-sn-glycerol (dihexadec-9-enoyl, n-C16:1) [cytosol]

2. 1,2 diacylglycerol transport via flipping (periplasm to cytoplasm, n-C18:0) (12DGR180tipp)
   1,2-Diacyl-sn-glycerol (dioctadecanoyl, n-C18:0) [periplasm] => 1,2-Diacyl-sn-glycerol (dioctadecanoyl, n-C18:0) [cytosol]

3. 1,2 diacylglycerol transport via flipping (periplasm to cytoplasm, n-C18:1) (12DGR181tipp)
   1,2-Diacyl-sn-glycerol (dioctadec-11-enoyl, n-C18:1) [periplasm] => 1,2-Diacyl-sn-glycerol (dioctadec-11-enoyl, n-C18:1) [cytosol]

4. 2-Acyl-sn-glycero-3-phosphoethanolamine (n-C12:0) transporter via facilitated diffusion (periplasm) (2AGPE120tipp)
   2-Acyl-sn-glycero-3-phosphoethanolamine (n-C12:0) [periplasm] => 2-Acyl-sn-glycero-3-phosphoethanolamine (n-C12:0) [cytosol]

5. 2-Acyl-sn-glycero-3-phosphoethanolamine (n-C14:0) transporter via facilitated diffusion (periplasm) (2AGPE140tipp)
   2-Acyl-sn-glycero-3-phosphoethanolamine (n-C14:0) [periplasm] => 2-Acyl-sn-glycero-3-phosphoethanolamine (n-C14:0) [cytosol]

6. 2-Acyl-sn-glycero-3-phosphoethanolamine (n-C14:1) transporter via facilitated diffusion (periplasm) (2AGPE141tipp)
   2-Acyl-sn-glycero-3-phosphoethanolamine (n-C14:1) [periplasm] => 2-Acyl-sn-glycero-3-phosphoethanolamine (n-C14:1) [cytosol]

7. 2-Acyl-sn-glycero-3-phosphoethanolamine (n-C16:0) transporter via facilitated diffusion (periplasm) (2AGPE160tipp)
   2-Acyl-sn-glycero-3-phosphoethanolamine (n-C16:0) [periplasm] => 2-Acyl-sn-glycero-3-phosphoethanolamine (n-C16:0) [cytosol]

8. 2-Acyl-sn-glycero-3-phosphoethanolamine (n-C16:1) transporter via facilitated diffusion (periplasm) (2AGPE161tipp)
   2-Acyl-sn-glycero-3-phosphoethanolamine (n-C16:1) [periplasm] => 2-Acyl-sn-glycero-3-phosphoethanolamine (n-C16:1) [cytosol]

9. 2-Acyl-sn-glycero-3-phosphoethanolamine (n-C18:1) transporter via facilitated diffusion (periplasm) (2AGPE181tipp)
   2-Acyl-sn-glycero-3-phosphoethanolamine (n-C18:1) [periplasm] => 2-Acyl-sn-glycero-3-phosphoethanolamine (n-C18:1) [cytosol]

10. 2-Acyl-sn-glycero-3-phosphoglycerol (n-C12:0) transporter via facilitated diffusion (periplasm) (2AGPG120tipp)
   2-Acyl-sn-glycero-3-phosphoglycerol (n-C12:0) [periplasm] => 2-Acyl-sn-glycero-3-phosphoglycerol (n-C12:0) [cytosol]

11. 2-Acyl-sn-glycero-3-phosphoglycerol (n-C14:0) transporter via facilitated diffusion (periplasm) (2AGPG140tipp)
   2-Acyl-sn-glycero-3-phosphoglycerol (n-C14:0) [periplasm] => 2-Acyl-sn-glycero-3-phosphoglycerol (n-C14:0) [cytosol]

12. 2-Acyl-sn-glycero-3-phosphoglycerol (n-C14:1) transporter via facilitated diffusion (periplasm) (2AGPG141tipp)
   2-Acyl-sn-glycero-3-phosphoglycerol (n-C14:1) [periplasm] => 2-Acyl-sn-glycero-3-phosphoglycerol (n-C14:1) [cytosol]

13. 2-Acyl-sn-glycero-3-phosphoglycerol (n-C16:0) transporter via facilitated diffusion (periplasm) (2AGPG160tipp)
   2-Acyl-sn-glycero-3-phosphoglycerol (n-C16:0) [periplasm] => 2-Acyl-sn-glycero-3-phosphoglycerol (n-C16:0) [cytosol]

14. 2-Acyl-sn-glycero-3-phosphoglycerol (n-C16:1) transporter via facilitated diffusion (periplasm) (2AGPG161tipp)
   2-Acyl-sn-glycero-3-phosphoglycerol (n-C16:1) [periplasm] => 2-Acyl-sn-glycero-3-phosphoglycerol (n-C16:1) [cytosol]

15. 2-Acyl-sn-glycero-3-phosphoglycerol (n-C18:0) transporter via facilitated diffusion (periplasm) (2AGPG180tipp)
   2-Acyl-sn-glycero-3-phosphoglycerol (n-C18:0) [periplasm] => 2-Acyl-sn-glycero-3-phosphoglycerol (n-C18:0) [cytosol]

16. 2-Acyl-sn-glycero-3-phosphoglycerol (n-C18:1) transporter via facilitated diffusion (periplasm) (2AGPG181tipp)
   2-Acyl-sn-glycero-3-phosphoglycerol (n-C18:1) [periplasm] => 2-Acyl-sn-glycero-3-phosphoglycerol (n-C18:1) [cytosol]

17. 3OXOADPt LPAREN pp RPAREN (3OXOADPt_pp)
   H+ [periplasm] + 3-Oxoadipate [periplasm] <=> H+ [cytosol] + 3-Oxoadipate [cytosol]

18. Acetate reversible transport via proton symport (periplasm) (ACt2rpp)
   Acetate [periplasm] + H+ [periplasm] <=> Acetate [cytosol] + H+ [cytosol]
   Genes: WP_037586443.1

19. Na+/Acetate symport (periplasm) (ACt4pp)
   Acetate [periplasm] + Sodium [periplasm] <=> Acetate [cytosol] + Sodium [cytosol]
   Genes: WP_037586360.1

20. Adenine transport via proton symport (reversible) (periplasm) (ADEt2rpp)
   Adenine [periplasm] + H+ [periplasm] <=> Adenine [cytosol] + H+ [cytosol]
   Genes: WP_037587287.1

21. D-alanyl-D-alanine (DalaDala) transport via ABC system (periplasm) (ALAALAabcpp)
   ATP [cytosol] + H2O [cytosol] + D-Alanyl-D-alanine [periplasm] => ADP [cytosol] + D-Alanyl-D-alanine [cytosol] + H+ [cytosol] + Phosphate [cytosol]
   Genes: WP_037585191.1 and WP_037585193.1 and WP_037585194.1 and WP_037585678.1 and WP_037587009.1

22. L-arabinose transport via proton symport (periplasm) (ARBt2rpp)
   L-Arabinose [periplasm] + H+ [periplasm] <=> L-Arabinose [cytosol] + H+ [cytosol]
   Genes: WP_037588318.1

23. L-asparagine reversible transport via proton symport (periplasm) (ASNt2rpp)
   L-Asparagine [periplasm] + H+ [periplasm] <=> L-Asparagine [cytosol] + H+ [cytosol]

24. L-aspartate transport via ABC system (periplasm) (ASPabcpp), EC 3.6.3.21
   ATP [cytosol] + H2O [cytosol] + L-Aspartate [periplasm] => ADP [cytosol] + L-Aspartate [cytosol] + H+ [cytosol] + Phosphate [cytosol]
   Genes: WP_037586593.1 and WP_037586594.1 and WP_037586595.1 and WP_037586596.1

25. Aspartate transport via proton symport (2 H) (periplasm) (ASPt2_2pp)
   L-Aspartate [periplasm] + 2 H+ [periplasm] => L-Aspartate [cytosol] + 2 H+ [cytosol]
   Genes: WP_037586443.1

26. L-asparate transport via proton symport (3 H) (periplasm) (ASPt2_3pp)
   L-Aspartate [periplasm] + 3 H+ [periplasm] => L-Aspartate [cytosol] + 3 H+ [cytosol]
   Genes: WP_037585629.1

27. Butanesulfonate transport via ABC system (periplasm) (BUTSO3abcpp)
   ATP [cytosol] + H2O [cytosol] + Butanesulfonate [periplasm] => ADP [cytosol] + Butanesulfonate [cytosol] + H+ [cytosol] + Phosphate [cytosol]

28. Butyrate transport via proton symport, reversible (periplasm) (BUTt2rpp)
   Butyrate (n-C4:0) [periplasm] + H+ [periplasm] <=> Butyrate (n-C4:0) [cytosol] + H+ [cytosol]

29. Benzoate transport in via proton symport (periplasm) (BZt1pp)
   H+ [periplasm] + Benzoate [periplasm] => H+ [cytosol] + Benzoate [cytosol]
   Genes: WP_037586383.1 or WP_037586443.1

30. L-Cysteinylglycine (Cys-Gly) transport via ABC system (periplasm) (CGLYabcpp)
   ATP [cytosol] + H2O [cytosol] + Cys-Gly [periplasm] => ADP [cytosol] + Cys-Gly [cytosol] + H+ [cytosol] + Phosphate [cytosol]
   Genes: WP_037585191.1 and WP_037585193.1 and WP_037585194.1 and WP_037585678.1 and WP_037587009.1

31. Choline transport via proton symport (periplasm) (CHLt2pp)
   Choline [periplasm] + H+ [periplasm] => Choline [cytosol] + H+ [cytosol]
   Genes: WP_051940746.1

32. CO2 transporter via diffusion (periplasm) (CO2tpp)
   CO2 [periplasm] <=> CO2 [cytosol]
   Genes: none (spontaneous)

33. Chromate transport via ABC system (periplasm) (CRO4abcpp)
   ATP [cytosol] + H2O [cytosol] + Chromate [periplasm] => ADP [cytosol] + H+ [cytosol] + Phosphate [cytosol] + Chromate [cytosol]
   Genes: WP_037585416.1 and WP_037587199.1 and WP_037587201.1 and WP_037587202.1

34. L-cysteine uptake via ABC system (periplasm) (CYSabcpp), EC 3.6.3.21
   ATP [cytosol] + H2O [cytosol] + L-Cysteine [periplasm] => ADP [cytosol] + L-Cysteine [cytosol] + H+ [cytosol] + Phosphate [cytosol]
   Genes: WP_037586308.1 and WP_037586310.1 and WP_051940475.1

35. D-alanine transport in via proton symport (periplasm) (DALAt2pp)
   D-Alanine [periplasm] + H+ [periplasm] => D-Alanine [cytosol] + H+ [cytosol]

36. Ethanesulfonate transport via ABC system (periplasm) (ETHSO3abcpp)
   ATP [cytosol] + H2O [cytosol] + Ethanesulfonate [periplasm] => ADP [cytosol] + Ethanesulfonate [cytosol] + H+ [cytosol] + Phosphate [cytosol]
   Genes: WP_037585419.1 and WP_051940229.1 and WP_084224347.1

37. Ethanol reversible transport via diffusion (periplasm) (ETOHtrpp)
   Ethanol [periplasm] <=> Ethanol [cytosol]
   Genes: none (spontaneous)

38. Enterochelin transport2 via ABC system periplasm (FEENTER2tpp)
   ATP [cytosol] + Enterochelin [cytosol] + H2O [cytosol] => ADP [cytosol] + H+ [cytosol] + Phosphate [cytosol] + Enterochelin [periplasm]
   Genes: WP_037585574.1

39. Fumarate transport via proton symport (2 H) (periplasm) (FUMt2_2pp)
   Fumarate [periplasm] + 2 H+ [periplasm] => Fumarate [cytosol] + 2 H+ [cytosol]
   Genes: WP_037586443.1

40. Succinate:fumarate antiporter (periplasm) (SUCFUMtpp)
   Succinate [cytosol] + Fumarate [periplasm] <=> Fumarate [cytosol] + Succinate [periplasm]
   Genes: WP_037585629.1

41. Succinate transport via proton symport (2 H) (periplasm) (SUCCt2_2pp)
   2 H+ [periplasm] + Succinate [periplasm] => 2 H+ [cytosol] + Succinate [cytosol]
   Genes: WP_037586443.1

42. Citrate transport via succinate antiport (periplasm) (CITt7pp)
   Succinate [cytosol] + Citrate [periplasm] => Citrate [cytosol] + Succinate [periplasm]
   Genes: WP_037586538.1

43. Citrate transport out via proton antiport (periplasm) (CITt3pp)
   Citrate [cytosol] + H+ [periplasm] => H+ [cytosol] + Citrate [periplasm]

44. Succintate transport via proton symport (3 H) (periplasm) (SUCCt2_3pp)
   3 H+ [periplasm] + Succinate [periplasm] => 3 H+ [cytosol] + Succinate [cytosol]
   Genes: WP_037585629.1

45. Succinate transport out via proton antiport (periplasm) (SUCCt3pp)
   Succinate [cytosol] + H+ [periplasm] => H+ [cytosol] + Succinate [periplasm]

46. Fumarate transport via proton symport (3 H) (periplasm) (FUMt2_3pp)
   Fumarate [periplasm] + 3 H+ [periplasm] => Fumarate [cytosol] + 3 H+ [cytosol]
   Genes: WP_037585629.1

47. D-glucuronate transport via proton symport, reversible (periplasm) (GLCURt2rpp)
   D-Glucuronate [periplasm] + H+ [periplasm] <=> D-Glucuronate [cytosol] + H+ [cytosol]

48. L-glutamine transport via ABC system (periplasm) (GLNabcpp), EC 3.6.3.21
   ATP [cytosol] + H2O [cytosol] + L-Glutamine [periplasm] => ADP [cytosol] + L-Glutamine [cytosol] + H+ [cytosol] + Phosphate [cytosol]
   Genes: WP_037586308.1 and WP_037586310.1

49. L-glutamate transport via ABC system (periplasm) (GLUabcpp), EC 3.6.3.21
   ATP [cytosol] + H2O [cytosol] + L-Glutamate [periplasm] => ADP [cytosol] + L-Glutamate [cytosol] + H+ [cytosol] + Phosphate [cytosol]
   Genes: WP_037586593.1 and WP_037586594.1 and WP_037586595.1 and WP_037586596.1

50. Na+/glutamate symport (periplasm) (GLUt4pp)
   L-Glutamate [periplasm] + Sodium [periplasm] => L-Glutamate [cytosol] + Sodium [cytosol]
   Genes: WP_037587140.1

51. Glycerol-3-phosphate : phosphate antiporter (periplasm) (GLYC3Pt6pp)
   Phosphate [cytosol] + Glycerol 3-phosphate [periplasm] => Glycerol 3-phosphate [cytosol] + Phosphate [periplasm]

52. Glycolate transport via proton symport, reversible (periplasm) (GLYCLTt2rpp)
   Glycolate [periplasm] + H+ [periplasm] <=> Glycolate [cytosol] + H+ [cytosol]

53. Glycolate transport via sodium symport (periplasm) (GLYCLTt4pp)
   Glycolate [periplasm] + Sodium [periplasm] => Glycolate [cytosol] + Sodium [cytosol]
   Genes: WP_037586360.1

54. Guanine transport via diffusion (periplasm) (GUAtpp)
   Guanine [periplasm] <=> Guanine [cytosol]

55. H2O transport via diffusion (periplasm) (H2Otpp)
   H2O [periplasm] <=> H2O [cytosol]
   Genes: WP_037585347.1 (can also be spontaneous)

56. Hydrogen transport diffusion (periplasm) (H2tpp)
   H2 [periplasm] <=> H2 [cytosol]
   Genes: none (spontaneous)

57. Hypoxanthine transport (periplasm) (HYXNtpp)
   Hypoxanthine [periplasm] <=> Hypoxanthine [cytosol]

58. L-isoleucine reversible transport via proton symport (periplasm) (ILEt2rpp)
   H+ [periplasm] + L-Isoleucine [periplasm] <=> H+ [cytosol] + L-Isoleucine [cytosol]

59. Isethionate transport via ABC system (periplasm) (ISETACabcpp)
   ATP [cytosol] + H2O [cytosol] + Isethionic acid [periplasm] => ADP [cytosol] + H+ [cytosol] + Isethionic acid [cytosol] + Phosphate [cytosol]
   Genes: WP_037585419.1 and WP_051940229.1 and WP_084224347.1

60. KDO(2)-lipid IV A transport via ABC system (periplasm) (K2L4Aabcpp)
   ATP [cytosol] + H2O [cytosol] + KDO(2)-lipid IV(A) [cytosol] => ADP [cytosol] + H+ [cytosol] + Phosphate [cytosol] + KDO(2)-lipid IV(A) [periplasm]
   Genes: WP_037586227.1

61. D-Malate transport via proton symport (2 H) (periplasm) (MALDt2_2pp)
   2 H+ [periplasm] + D-Malate [periplasm] => 2 H+ [cytosol] + D-Malate [cytosol]
   Genes: WP_037586443.1

62. Malate transport via proton symport (2 H) (periplasm) (MALt2_2pp)
   2 H+ [periplasm] + L-Malate [periplasm] => 2 H+ [cytosol] + L-Malate [cytosol]
   Genes: WP_037586443.1

63. Malate transport via proton symport (3 H) (periplasm) (MALt2_3pp)
   3 H+ [periplasm] + L-Malate [periplasm] => 3 H+ [cytosol] + L-Malate [cytosol]
   Genes: WP_037585629.1

64. Methanol reversible transport via diffusion (periplasm) (MEOHtrpp)
   Methanol [periplasm] <=> Methanol [cytosol]
   Genes: none (spontaneous)

65. Methanesulfonate transport via ABC system (periplasm) (MSO3abcpp)
   ATP [cytosol] + H2O [cytosol] + Methanesulfonate [periplasm] => ADP [cytosol] + H+ [cytosol] + Methanesulfonate [cytosol] + Phosphate [cytosol]
   Genes: WP_037585419.1 and WP_051940229.1 and WP_084224347.1

66. Nitrate transport in via proton symport (periplasm) (NO3t2pp)
   H+ [periplasm] + Nitrate [periplasm] => H+ [cytosol] + Nitrate [cytosol]
   Genes: WP_037586001.1

67. Oxaloacetate transport via proton symport 2 H  periplasm (OAAt2_2pp)
   2 H+ [periplasm] + Oxaloacetate [periplasm] => 2 H+ [cytosol] + Oxaloacetate [cytosol]
   Genes: WP_037586443.1

68. Orotate transport via proton symport (2 H) (periplasm) (OROTt2_2pp)
   2 H+ [periplasm] + Orotate [periplasm] => 2 H+ [cytosol] + Orotate [cytosol]
   Genes: WP_037586443.1

69. Phosphatidate transport via ABC system (n-C12:0, periplasm) (PA120abcpp)
   ATP [cytosol] + H2O [cytosol] + 1,2-didodecanoyl-sn-glycerol 3-phosphate [cytosol] => ADP [cytosol] + H+ [cytosol] + Phosphate [cytosol] + 1,2-didodecanoyl-sn-glycerol 3-phosphate [periplasm]
   Genes: WP_037586227.1

70. Phosphatidate transport via ABC system (n-C14:0, periplasm) (PA140abcpp)
   ATP [cytosol] + H2O [cytosol] + 1,2-ditetradecanoyl-sn-glycerol 3-phosphate [cytosol] => ADP [cytosol] + H+ [cytosol] + Phosphate [cytosol] + 1,2-ditetradecanoyl-sn-glycerol 3-phosphate [periplasm]
   Genes: WP_037586227.1

71. Phosphatidate transport via ABC system (n-C14:1, periplasm) (PA141abcpp)
   ATP [cytosol] + H2O [cytosol] + 1,2-ditetradec-7-enoyl-sn-glycerol 3-phosphate [cytosol] => ADP [cytosol] + H+ [cytosol] + Phosphate [cytosol] + 1,2-ditetradec-7-enoyl-sn-glycerol 3-phosphate [periplasm]
   Genes: WP_037586227.1

72. Phosphatidate transport via ABC system (n-C16:0, periplasm) (PA160abcpp)
   ATP [cytosol] + H2O [cytosol] + 1,2-dihexadecanoyl-sn-glycerol 3-phosphate [cytosol] => ADP [cytosol] + H+ [cytosol] + Phosphate [cytosol] + 1,2-dihexadecanoyl-sn-glycerol 3-phosphate [periplasm]
   Genes: WP_037586227.1

73. Phosphatidate transport via ABC system (n-C16:1, periplasm) (PA161abcpp)
   ATP [cytosol] + H2O [cytosol] + 1,2-dihexadec-9-enoyl-sn-glycerol 3-phosphate [cytosol] => ADP [cytosol] + H+ [cytosol] + Phosphate [cytosol] + 1,2-dihexadec-9-enoyl-sn-glycerol 3-phosphate [periplasm]
   Genes: WP_037586227.1

74. Phosphatidate transport via ABC system (n-C18:0, periplasm) (PA180abcpp)
   ATP [cytosol] + H2O [cytosol] + 1,2-dioctadecanoyl-sn-glycerol 3-phosphate [cytosol] => ADP [cytosol] + H+ [cytosol] + Phosphate [cytosol] + 1,2-dioctadecanoyl-sn-glycerol 3-phosphate [periplasm]
   Genes: WP_037586227.1

75. Phosphatidate transport via ABC system (n-C18:1, periplasm) (PA181abcpp)
   ATP [cytosol] + H2O [cytosol] + 1,2-dioctadec-11-enoyl-sn-glycerol 3-phosphate [cytosol] => ADP [cytosol] + H+ [cytosol] + Phosphate [cytosol] + 1,2-dioctadec-11-enoyl-sn-glycerol 3-phosphate [periplasm]
   Genes: WP_037586227.1

76. Phenylacetic acid transport via sodium symport MSF (PACt3)
   Sodium [periplasm] + Phenylacetic acid [periplasm] <=> Sodium [cytosol] + Phenylacetic acid [cytosol]
   Genes: WP_037586360.1

77. Phosphatidylethanolamine transport via ABC system (n-C12:0, periplasm) (PE120abcpp)
   ATP [cytosol] + H2O [cytosol] + Phosphatidylethanolamine (didodecanoyl, n-C12:0) [cytosol] => ADP [cytosol] + H+ [cytosol] + Phosphate [cytosol] + Phosphatidylethanolamine (didodecanoyl, n-C12:0) [periplasm]
   Genes: WP_037586227.1 or WP_037586808.1

78. Phosphatidylethanolamine transport via ABC system (n-C14:0, periplasm) (PE140abcpp)
   ATP [cytosol] + H2O [cytosol] + Phosphatidylethanolamine (ditetradecanoyl, n-C14:0) [cytosol] => ADP [cytosol] + H+ [cytosol] + Phosphate [cytosol] + Phosphatidylethanolamine (ditetradecanoyl, n-C14:0) [periplasm]
   Genes: WP_037586227.1

79. Phosphatidylethanolamine transport via ABC system (n-C14:1, periplasm) (PE141abcpp)
   ATP [cytosol] + H2O [cytosol] + Phosphatidylethanolamine (ditetradec-7-enoyl, n-C14:1) [cytosol] => ADP [cytosol] + H+ [cytosol] + Phosphate [cytosol] + Phosphatidylethanolamine (ditetradec-7-enoyl, n-C14:1) [periplasm]
   Genes: WP_037586227.1

80. Phosphatidylethanolamine transport via ABC system (n-C16:0, periplasm) (PE160abcpp)
   ATP [cytosol] + H2O [cytosol] + Phosphatidylethanolamine (dihexadecanoyl, n-C16:0) [cytosol] => ADP [cytosol] + H+ [cytosol] + Phosphate [cytosol] + Phosphatidylethanolamine (dihexadecanoyl, n-C16:0) [periplasm]
   Genes: WP_037586227.1 or WP_037586808.1

81. Phosphatidylethanolamine transport via ABC system (n-C16:1, periplasm) (PE161abcpp)
   ATP [cytosol] + H2O [cytosol] + Phosphatidylethanolamine (dihexadec-9enoyl, n-C16:1) [cytosol] => ADP [cytosol] + H+ [cytosol] + Phosphate [cytosol] + Phosphatidylethanolamine (dihexadec-9enoyl, n-C16:1) [periplasm]
   Genes: WP_037586227.1 or WP_037586808.1

82. Phosphatidylethanolamine transport via ABC system (n-C18:0, periplasm) (PE180abcpp)
   ATP [cytosol] + H2O [cytosol] + Phosphatidylethanolamine (dioctadecanoyl, n-C18:0) [cytosol] => ADP [cytosol] + H+ [cytosol] + Phosphate [cytosol] + Phosphatidylethanolamine (dioctadecanoyl, n-C18:0) [periplasm]
   Genes: WP_037586227.1 or WP_037586808.1

83. Phosphatidylethanolamine transport via ABC system (n-C18:1, periplasm) (PE181abcpp)
   ATP [cytosol] + H2O [cytosol] + Phosphatidylethanolamine (dioctadec-11-enoyl, n-C18:1) [cytosol] => ADP [cytosol] + H+ [cytosol] + Phosphate [cytosol] + Phosphatidylethanolamine (dioctadec-11-enoyl, n-C18:1) [periplasm]
   Genes: WP_037586227.1 or WP_037586808.1

84. Phosphatidylglycerol transport via ABC system (n-C12:0, periplasm) (PG120abcpp)
   ATP [cytosol] + H2O [cytosol] + Phosphatidylglycerol (didodecanoyl, n-C12:0) [cytosol] => ADP [cytosol] + H+ [cytosol] + Phosphate [cytosol] + Phosphatidylglycerol (didodecanoyl, n-C12:0) [periplasm]
   Genes: WP_037586227.1

85. Phosphatidylglycerol transport via ABC system (n-C14:0, periplasm) (PG140abcpp)
   ATP [cytosol] + H2O [cytosol] + Phosphatidylglycerol (ditetradecanoyl, n-C14:0) [cytosol] => ADP [cytosol] + H+ [cytosol] + Phosphate [cytosol] + Phosphatidylglycerol (ditetradecanoyl, n-C14:0) [periplasm]
   Genes: WP_037586227.1

86. Phosphatidylglycerol transport via ABC system (n-C14:1, periplasm) (PG141abcpp)
   ATP [cytosol] + H2O [cytosol] + Phosphatidylglycerol (ditetradec-7-enoyl, n-C14:1) [cytosol] => ADP [cytosol] + H+ [cytosol] + Phosphate [cytosol] + Phosphatidylglycerol (ditetradec-7-enoyl, n-C14:1) [periplasm]
   Genes: WP_037586227.1

87. Phosphatidylglycerol transport via ABC system (n-C16:0, periplasm) (PG160abcpp)
   ATP [cytosol] + H2O [cytosol] + Phosphatidylglycerol (dihexadecanoyl, n-C16:0) [cytosol] => ADP [cytosol] + H+ [cytosol] + Phosphate [cytosol] + Phosphatidylglycerol (dihexadecanoyl, n-C16:0) [periplasm]
   Genes: WP_037586227.1

88. Phosphatidylglycerol transport via ABC system (n-C16:1, periplasm) (PG161abcpp)
   ATP [cytosol] + H2O [cytosol] + Phosphatidylglycerol (dihexadec-9-enoyl, n-C16:1) [cytosol] => ADP [cytosol] + H+ [cytosol] + Phosphate [cytosol] + Phosphatidylglycerol (dihexadec-9-enoyl, n-C16:1) [periplasm]
   Genes: WP_037586227.1

89. Phosphatidylglycerol transport via ABC system (n-C18:0, periplasm) (PG180abcpp)
   ATP [cytosol] + H2O [cytosol] + Phosphatidylglycerol (dioctadecanoyl, n-C18:0) [cytosol] => ADP [cytosol] + H+ [cytosol] + Phosphate [cytosol] + Phosphatidylglycerol (dioctadecanoyl, n-C18:0) [periplasm]
   Genes: WP_037586227.1

90. Phosphatidylglycerol transport via ABC system (n-C18:1, periplasm) (PG181abcpp)
   ATP [cytosol] + H2O [cytosol] + Phosphatidylglycerol (dioctadec-11-enoyl, n-C18:1) [cytosol] => ADP [cytosol] + H+ [cytosol] + Phosphate [cytosol] + Phosphatidylglycerol (dioctadec-11-enoyl, n-C18:1) [periplasm]
   Genes: WP_037586227.1

91. Phosphatidylglycerophosphate transport via ABC system (n-C12:0, periplasm) (PGP120abcpp)
   ATP [cytosol] + H2O [cytosol] + Phosphatidylglycerophosphate (didodecanoyl, n-C12:0) [cytosol] => ADP [cytosol] + H+ [cytosol] + Phosphate [cytosol] + Phosphatidylglycerophosphate (didodecanoyl, n-C12:0) [periplasm]
   Genes: WP_037586227.1 or WP_037586808.1

92. Phosphatidylglycerophosphate transport via ABC system (n-C14:0, periplasm) (PGP140abcpp)
   ATP [cytosol] + H2O [cytosol] + Phosphatidylglycerophosphate (ditetradecanoyl, n-C14:0) [cytosol] => ADP [cytosol] + H+ [cytosol] + Phosphate [cytosol] + Phosphatidylglycerophosphate (ditetradecanoyl, n-C14:0) [periplasm]
   Genes: WP_037586227.1

93. Phosphatidylglycerophosphate transport via ABC system (n-C14:1, periplasm) (PGP141abcpp)
   ATP [cytosol] + H2O [cytosol] + Phosphatidylglycerophosphate (ditetradec-7-enoyl, n-C14:1) [cytosol] => ADP [cytosol] + H+ [cytosol] + Phosphate [cytosol] + Phosphatidylglycerophosphate (ditetradec-7-enoyl, n-C14:1) [periplasm]
   Genes: WP_037586227.1

94. Phosphatidylglycerophosphate transport via ABC system (n-C16:0, periplasm) (PGP160abcpp)
   ATP [cytosol] + H2O [cytosol] + Phosphatidylglycerophosphate (dihexadecanoyl, n-C16:0) [cytosol] => ADP [cytosol] + H+ [cytosol] + Phosphate [cytosol] + Phosphatidylglycerophosphate (dihexadecanoyl, n-C16:0) [periplasm]
   Genes: WP_037586227.1 or WP_037586808.1

95. Phosphatidylglycerophosphate transport via ABC system (n-C16:1, periplasm) (PGP161abcpp)
   ATP [cytosol] + H2O [cytosol] + Phosphatidylglycerophosphate (dihexadec-9-enoyl, n-C16:1) [cytosol] => ADP [cytosol] + H+ [cytosol] + Phosphate [cytosol] + Phosphatidylglycerophosphate (dihexadec-9-enoyl, n-C16:1) [periplasm]
   Genes: WP_037586227.1 or WP_037586808.1

96. Phosphatidylglycerophosphate transport via ABC system (n-C18:0, periplasm) (PGP180abcpp)
   ATP [cytosol] + H2O [cytosol] + Phosphatidylglycerophosphate (dioctadecanoyl, n-C18:0) [cytosol] => ADP [cytosol] + H+ [cytosol] + Phosphate [cytosol] + Phosphatidylglycerophosphate (dioctadecanoyl, n-C18:0) [periplasm]
   Genes: WP_037586227.1 or WP_037586808.1

97. Phosphatidylglycerophosphate transport via ABC system (n-C18:1, periplasm) (PGP181abcpp)
   ATP [cytosol] + H2O [cytosol] + Phosphatidylglycerophosphate (dioctadec-11-enoyl, n-C18:1) [cytosol] => ADP [cytosol] + H+ [cytosol] + Phosphate [cytosol] + Phosphatidylglycerophosphate (dioctadec-11-enoyl, n-C18:1) [periplasm]
   Genes: WP_037586227.1 or WP_037586808.1

98. Protoheme transport via ABC system (periplasm) (PHEMEabcpp), EC 3.6.3.41
   ATP [cytosol] + H2O [cytosol] + Protoheme [cytosol] => ADP [cytosol] + H+ [cytosol] + Phosphate [cytosol] + Protoheme [periplasm]
   Genes: WP_037586935.1 and WP_037586936.1 and WP_037587361.1

99. Na+/Propionate symporter (periplasm) (PPAt4pp)
   Sodium [periplasm] + Propionate (n-C3:0) [periplasm] => Sodium [cytosol] + Propionate (n-C3:0) [cytosol]
   Genes: WP_037588620.1

100. L-Prolinylglycine (Pro-Gly) transport via ABC system (periplasm) (PROGLYabcpp)
   ATP [cytosol] + H2O [cytosol] + L-Prolinylglycine [periplasm] => ADP [cytosol] + H+ [cytosol] + Phosphate [cytosol] + L-Prolinylglycine [cytosol]
   Genes: WP_037585191.1 and WP_037585193.1 and WP_037585194.1 and WP_037585678.1 and WP_037587009.1

101. L-proline reversible transport via proton symport (periplasm) (PROt2rpp)
   H+ [periplasm] + L-Proline [periplasm] <=> H+ [cytosol] + L-Proline [cytosol]

102. Na+/Proline-L symporter (periplasm) (PROt4pp)
   Sodium [periplasm] + L-Proline [periplasm] => Sodium [cytosol] + L-Proline [cytosol]
   Genes: WP_037588620.1

103. Putrescine transport via ABC system (periplasm) (PTRCabcpp), EC 3.6.3.31
   ATP [cytosol] + H2O [cytosol] + Putrescine [periplasm] => ADP [cytosol] + H+ [cytosol] + Phosphate [cytosol] + Putrescine [cytosol]
   Genes: (WP_037585770.1 and WP_037586522.1 and WP_037586523.1 and WP_037586524.1) or (WP_037586522.1 and WP_037586523.1 and WP_037586524.1 and WP_037587322.1)

104. Pyruvate reversible transport via proton symport (periplasm) (PYRt2rpp)
   H+ [periplasm] + Pyruvate [periplasm] <=> H+ [cytosol] + Pyruvate [cytosol]

105. Salmochelin S4 transport via ABC system periplasm (SALCHS4abcpp)
   ATP [cytosol] + H2O [cytosol] + Salmochelin-S4 [cytosol] => ADP [cytosol] + H+ [cytosol] + Phosphate [cytosol] + Salmochelin-S4 [periplasm]
   Genes: WP_037585574.1

106. L-serine reversible transport via proton symport (periplasm) (SERt2rpp)
   H+ [periplasm] + L-Serine [periplasm] <=> H+ [cytosol] + L-Serine [cytosol]

107. L-serine via sodium symport (periplasm) (SERt4pp)
   Sodium [periplasm] + L-Serine [periplasm] => Sodium [cytosol] + L-Serine [cytosol]
   Genes: WP_051940774.1

108. Sulfite transport via ABC system (periplasm) (SO3abcpp)
   ATP [cytosol] + H2O [cytosol] + Sulfite [periplasm] => ADP [cytosol] + H+ [cytosol] + Phosphate [cytosol] + Sulfite [cytosol]
   Genes: WP_037585416.1 and WP_037587199.1 and WP_037587201.1 and WP_037587202.1

109. Sulfoacetate transport via ABC system (periplasm) (SULFACabcpp)
   ATP [cytosol] + H2O [cytosol] + Sulfoacetate [periplasm] => ADP [cytosol] + H+ [cytosol] + Phosphate [cytosol] + Sulfoacetate [cytosol]

110. D Tartrate facilitated transport periplasm (TARTRDtpp)
   D-tartrate [periplasm] <=> D-tartrate [cytosol]

111. D-tartrate transport via proton symport (3 H) (periplasm) (TARTt2_3pp)
   3 H+ [periplasm] + D-tartrate [periplasm] => 3 H+ [cytosol] + D-tartrate [cytosol]
   Genes: WP_037585629.1

112. Taurine transport via ABC system (periplasm) (TAURabcpp), EC 3.6.3.36
   ATP [cytosol] + H2O [cytosol] + Taurine [periplasm] => ADP [cytosol] + H+ [cytosol] + Phosphate [cytosol] + Taurine [cytosol]
   Genes: WP_037585419.1 and WP_051940229.1 and WP_084224347.1

113. L-threonine  via sodium symport (periplasm) (THRt4pp)
   Sodium [periplasm] + L-Threonine [periplasm] => Sodium [cytosol] + L-Threonine [cytosol]
   Genes: WP_051940774.1

114. Toluene transport via diffusion (TOLtpp)
   Toluene [periplasm] <=> Toluene [cytosol]

115. UHBZ1t LPAREN pp RPAREN (UHBZ1t_pp)
   H+ [periplasm] + 4-Hydroxybenzoate [periplasm] <=> 4-Hydroxybenzoate [cytosol] + H+ [cytosol]
   Genes: WP_037585228.1

116. Urea transport via facilitate diffusion (periplasm) (UREAtpp)
   Urea [periplasm] <=> Urea [cytosol]

117. L-valine reversible transport via proton symport (periplasm) (VALt2rpp)
   H+ [periplasm] + L-Valine [periplasm] <=> H+ [cytosol] + L-Valine [cytosol]

118. L-arginine transport via ABC system (periplasm) (ARGabcpp), EC 3.6.3.21
   ATP [cytosol] + H2O [cytosol] + L-Arginine [periplasm] => ADP [cytosol] + L-Arginine [cytosol] + H+ [cytosol] + Phosphate [cytosol]
   Genes: WP_037586308.1 and WP_037586310.1

119. L-arginine transport out via proton antiport (cytoplasm to periplasm) (ARGt3pp)
   L-Arginine [cytosol] + H+ [periplasm] => H+ [cytosol] + L-Arginine [periplasm]
   Genes: WP_037585881.1 or WP_037588642.1

120. D-arabinose transport via proton symport (periplasm) (DARBt2rpp)
   H+ [periplasm] + D Arabinose [periplasm] => H+ [cytosol] + D Arabinose [cytosol]
   Genes: WP_037587794.1 or WP_037588318.1

121. D-arabinose transport via proton antiport (periplasm) (DARBt3ipp)
   H+ [periplasm] + D Arabinose [cytosol] => H+ [cytosol] + D Arabinose [periplasm]

122. Indole transport via proton symport, irreversible (periplasm) (INDOLEt2pp)
   H+ [cytosol] + Indole [cytosol] => H+ [periplasm] + Indole [periplasm]
   Genes: WP_051940958.1 or (WP_051940958.1 and WP_084224478.1)

123. Indole transport via proton symport, reversible (periplasm) (INDOLEt2rpp)
   H+ [periplasm] + Indole [periplasm] <=> H+ [cytosol] + Indole [cytosol]

124. L-lysine transport via ABC system (periplasm) (LYSabcpp), EC 3.6.3.21
   ATP [cytosol] + H2O [cytosol] + L-Lysine [periplasm] => ADP [cytosol] + H+ [cytosol] + L-Lysine [cytosol] + Phosphate [cytosol]
   Genes: WP_037586308.1 and WP_037586310.1

125. L-lysine transport out via proton antiport (cytoplasm to periplasm) (LYSt3pp)
   L-Lysine [cytosol] + H+ [periplasm] => H+ [cytosol] + L-Lysine [periplasm]
   Genes: WP_037585881.1 or WP_037588642.1

Genes: WP_037586443.1, WP_037586360.1, WP_037587287.1, WP_037585191.1, WP_037585193.1, WP_037585194.1, WP_037585678.1, WP_037587009.1, WP_037588318.1, WP_037586308.1, WP_037586310.1, WP_037585881.1, WP_037588642.1, WP_037586593.1, WP_037586594.1, WP_037586595.1, WP_037586596.1, WP_037585629.1, WP_037586383.1, WP_051940746.1, WP_037586538.1, WP_037585416.1, WP_037587199.1, WP_037587201.1, WP_037587202.1, WP_051940475.1, WP_037587794.1, WP_037585419.1, WP_051940229.1, WP_084224347.1, WP_037585574.1, WP_037587140.1, WP_037585347.1, WP_051940958.1, WP_084224478.1, WP_037586227.1, WP_037586001.1, WP_037586808.1, WP_037586935.1, WP_037586936.1, WP_037587361.1, WP_037588620.1, WP_037585770.1, WP_037586522.1, WP_037586523.1, WP_037586524.1, WP_037587322.1, WP_051940774.1, WP_037585228.1